A KEGG organism pathway
Organism: Microcebus murinus (gray mouse lemur) (Eukaryotes > Animals > Mammals > Primates)
Projected from a reference pathway through KEGG orthologs, so not all of it need apply to this organism.

[Reactions]
Malonyl-[acp] methyl ester => 3-Ketoglutaryl-[acp] methyl ester. Malonyl-[acp] methyl ester + Malonyl-[acyl-carrier protein] <=> 3-Ketoglutaryl-[acp] methyl ester + CO2 + Acyl-carrier protein (R10115, EC 2.3.1.179). Catalysed by 3-oxoacyl-[acyl-carrier-protein] synthase II: OXSM (105883234).
Glutaryl-[acp] methyl ester => 3-Ketopimeloyl-[acp] methyl ester. Glutaryl-[acp] methyl ester + Malonyl-[acyl-carrier protein] <=> 3-Ketopimeloyl-[acp] methyl ester + CO2 + Acyl-carrier protein (R10119, EC 2.3.1.179). Catalysed by 3-oxoacyl-[acyl-carrier-protein] synthase II: OXSM.
Biotin => Biotinyl-5'-AMP. ATP + Biotin <=> Diphosphate + Biotinyl-5'-AMP (R01074, EC 6.3.4.10, 6.3.4.11, 6.3.4.15, 6.3.4.9). Catalysed by biotin---protein ligase: HLCS (105881298).
Biotinyl-5'-AMP => Holo-[carboxylase]. Biotinyl-5'-AMP + Apo-[carboxylase] <=> AMP + Holo-[carboxylase] (R05145, EC 6.3.4.10, 6.3.4.11, 6.3.4.15, 6.3.4.9). Catalysed by biotin---protein ligase: HLCS.
Biocytin => L-Lysine + Biotin. Biocytin + H2O <=> Biotin + L-Lysine (R01077, EC 3.5.1.12). Catalysed by biotinidase: BTD (105872706).

Name of this pathway: Biotin metabolism - Microcebus murinus (gray mouse lemur)
KEGG pathway mmur00780
Class: Metabolism > Metabolism of cofactors and vitamins
